Organism: Humibacillus xanthopallidus. Proteins placed by automatic annotation (unreviewed entries).

Sub-pathway: 2-oxobutanoate from pyruvate
Step 1 of 3: (R)-citramalate synthase (EC 2.3.3.21). Genes: FBY41_2521 (A0A543HW61)
  pyruvate + acetyl-CoA + H2O = (3R)-citramalate + CoA + H(+) [RHEA:19045]

Sub-pathway: L-isoleucine from 2-oxobutanoate
Step 1 of 4: acetolactate synthase (EC 2.2.1.6). Genes: FBY41_2505 (A0A543HVV7), FBY41_2506 (A0A543PSL7)
  2 pyruvate + H(+) = (2S)-2-acetolactate + CO2 [RHEA:25249]
Step 2 of 4: ketol-acid reductoisomerase (NADP(+)) (EC 1.1.1.86); ketol-acid reductoisomerase [NAD(P)(+)] (EC 1.1.1.383). Genes: ilvC (FBY41_2507, A0A543HVX5)
  (2R)-2,3-dihydroxy-3-methylbutanoate + NADP(+) = (2S)-2-acetolactate + NADPH + H(+) [RHEA:22068]
  (2R,3R)-2,3-dihydroxy-3-methylpentanoate + NADP(+) = (S)-2-ethyl-2-hydroxy-3-oxobutanoate + NADPH + H(+) [RHEA:13493]
Step 3 of 4: dihydroxy-acid dehydratase (EC 4.2.1.9). Genes: ilvD (FBY41_2501, A0A543HW43)
  (2R,3R)-2,3-dihydroxy-3-methylpentanoate = (S)-3-methyl-2-oxopentanoate + H2O [RHEA:27694]
  (2R)-2,3-dihydroxy-3-methylbutanoate = 3-methyl-2-oxobutanoate + H2O [RHEA:24809]
Step 4 of 4: branched-chain-amino-acid transaminase (EC 2.6.1.42). Genes: FBY41_2513 (A0A543HVT4)
  L-leucine + 2-oxoglutarate = 4-methyl-2-oxopentanoate + L-glutamate [RHEA:18321]
  L-valine + 2-oxoglutarate = 3-methyl-2-oxobutanoate + L-glutamate [RHEA:24813]
  L-isoleucine + 2-oxoglutarate = (S)-3-methyl-2-oxopentanoate + L-glutamate [RHEA:24801]

Pathway: L-isoleucine biosynthesis (amino-acid biosynthesis) in Humibacillus xanthopallidus.
